Coenzyme A biosynthesis in Spiroplasma corruscae

Class: Cofactor biosynthesis. Proteins placed by automatic annotation (unreviewed entries).

Sub-pathway: CoA from (R)-pantothenate
Step 1 of 5: pantothenate kinase (EC 2.7.1.33). Genes: coaX (SCORR_v1c01320, A0A222EN20)
  (R)-pantothenate + ATP = (R)-4'-phosphopantothenate + ADP + H(+) [RHEA:16373]
Step 3 of 5: phosphopantothenoylcysteine decarboxylase (EC 4.1.1.36); phosphopantothenate--cysteine ligase (CTP) (EC 6.3.2.5). Genes: dfp (SCORR_v1c04000, A0A222EPD5)
  N-[(R)-4-phosphopantothenoyl]-L-cysteine + H(+) = (R)-4'-phosphopantetheine + CO2 [RHEA:16793]
  (R)-4'-phosphopantothenate + L-cysteine + CTP = N-[(R)-4-phosphopantothenoyl]-L-cysteine + CMP + diphosphate + H(+) [RHEA:19397]
Step 4 of 5: pantetheine-phosphate adenylyltransferase (EC 2.7.7.3). Genes: coaD (SCORR_v1c01330, A0A222EN55)
  (R)-4'-phosphopantetheine + ATP + H(+) = 3'-dephospho-CoA + diphosphate [RHEA:19801]
